Organism: Brassica napus
Source: MapMan bin assignment (PLAZA 5.0)

Genes assigned to this bin (2):
- A03p12120
- C03p14210

MapMan bin: RNA biosynthesis > RNA polymerase II-dependent transcription > transcription co-activation > SAGA complex > DUB histone deubiquitinating module > component SGF11
Identifier: 15.3.4.3.2.1
Parent bin: RNA biosynthesis > RNA polymerase II-dependent transcription > transcription co-activation > SAGA complex > DUB histone deubiquitinating module
